# External stimuli response > light > UV-A/blue light > phototropin-mediated photoperception > phototropin photoreceptor

Organism: Vaccinium macrocarpon
Source: MapMan bin assignment (PLAZA 5.0)

Genes assigned to this bin (2):
- vmacro00900
- vmacro03141

Identifier: 26.1.2.2.1
Parent bin: External stimuli response > light > UV-A/blue light > phototropin-mediated photoperception
